Purine nucleoside salvage in Aquimarina aggregata

Class: Purine metabolism. Proteins placed by automatic annotation (unreviewed entries).

Other members. Genes: AWE51_24105 (A0A163B3V1)
